# Bradi2g57100 targets

Organism: Brachypodium distachyon
Source: PlantRegMap
Method: promoter scan with the factor's binding motif, no further support

Genes with the motif in their promoter (348):
Bradi1g00600, Bradi1g00620, Bradi1g01380, Bradi1g02720, Bradi1g04630, Bradi1g05062, Bradi1g05208, Bradi1g06520, Bradi1g08900, Bradi1g11680, Bradi1g12010, Bradi1g13226, Bradi1g14500, Bradi1g18424, Bradi1g19730, Bradi1g20100, Bradi1g24402, Bradi1g24431, Bradi1g24547, Bradi1g24730, Bradi1g26180, Bradi1g26215, Bradi1g26526, Bradi1g28550, Bradi1g30290,
Bradi1g32031, Bradi1g32463, Bradi1g32700, Bradi1g35010, Bradi1g35060, Bradi1g35380, Bradi1g35430, Bradi1g35860, Bradi1g36812, Bradi1g37880, Bradi1g37967, Bradi1g41740, Bradi1g42890, Bradi1g43396, Bradi1g43630, Bradi1g44460, Bradi1g46150, Bradi1g47290, Bradi1g48810, Bradi1g49910, Bradi1g49920, Bradi1g50397, Bradi1g53590, Bradi1g53800, Bradi1g54940,
Bradi1g55500, Bradi1g55640, Bradi1g56850, Bradi1g58017, Bradi1g58040, Bradi1g58050, Bradi1g58100, Bradi1g58251, Bradi1g60380, Bradi1g60950, Bradi1g62380, Bradi1g63685, Bradi1g64190, Bradi1g65310, Bradi1g65580, Bradi1g65950, Bradi1g65964, Bradi1g65967, Bradi1g66270, Bradi1g67320, Bradi1g68290, Bradi1g68705, Bradi1g69466, Bradi1g71990, Bradi1g72690,
Bradi1g72915, Bradi1g75560, Bradi1g75707, Bradi1g75887, Bradi1g75940, Bradi1g76480, Bradi1g77080, Bradi1g77460, Bradi1g77970, Bradi1g78280, Bradi2g00446, Bradi2g01200, Bradi2g02290, Bradi2g02626, Bradi2g05050, Bradi2g06340, Bradi2g06690, Bradi2g07082, Bradi2g07347, Bradi2g07583, Bradi2g08657, Bradi2g10250, Bradi2g11020, Bradi2g11060, Bradi2g11355,
Bradi2g11627, Bradi2g11900, Bradi2g13120, Bradi2g13150, Bradi2g13580, Bradi2g14920, Bradi2g17170, Bradi2g17490, Bradi2g17715, Bradi2g18947, Bradi2g20134, Bradi2g20210, Bradi2g23138, Bradi2g23906, Bradi2g24240, Bradi2g24831, Bradi2g26563, Bradi2g27350, Bradi2g27900, Bradi2g31710, Bradi2g31967, Bradi2g31990, Bradi2g34187, Bradi2g34587, Bradi2g35015,
Bradi2g35724, Bradi2g36237, Bradi2g36497, Bradi2g37850, Bradi2g38160, Bradi2g39393, Bradi2g40450, Bradi2g41510, Bradi2g41670, Bradi2g42990, Bradi2g43035, Bradi2g43870, Bradi2g44467, Bradi2g45086, Bradi2g45170, Bradi2g45190, Bradi2g45200, Bradi2g46112, Bradi2g46440, Bradi2g47670, Bradi2g49945, Bradi2g50317, Bradi2g51270, Bradi2g51272, Bradi2g52000,
Bradi2g52070, Bradi2g52740, Bradi2g52770, Bradi2g53150, Bradi2g54590, Bradi2g55210, Bradi2g55440, Bradi2g57087, Bradi2g57336, Bradi2g57603, Bradi2g57657, Bradi2g58170, Bradi2g59650, Bradi2g59980, Bradi2g59990, Bradi2g60990, Bradi2g62370, Bradi3g00227, Bradi3g00926, Bradi3g01515, Bradi3g01570, Bradi3g04220, Bradi3g04940, Bradi3g05510, Bradi3g05977,
Bradi3g07150, Bradi3g10210, Bradi3g10260, Bradi3g10720, Bradi3g10900, Bradi3g13033, Bradi3g13746, Bradi3g13960, Bradi3g13990, Bradi3g15490, Bradi3g16515, Bradi3g17410, Bradi3g17544, Bradi3g18040, Bradi3g19870, Bradi3g20020, Bradi3g21310, Bradi3g21483, Bradi3g21520, Bradi3g21793, Bradi3g22580, Bradi3g22850, Bradi3g23759, Bradi3g25637, Bradi3g26880,
Bradi3g27000, Bradi3g27845, Bradi3g28120, Bradi3g28130, Bradi3g28895, Bradi3g29476, Bradi3g30017, Bradi3g30830, Bradi3g31500, Bradi3g31750, Bradi3g32475, Bradi3g33440, Bradi3g33510, Bradi3g35120, Bradi3g35517, Bradi3g35900, Bradi3g36310, Bradi3g36851, Bradi3g37990, Bradi3g39680, Bradi3g40480, Bradi3g40715, Bradi3g41691, Bradi3g41875, Bradi3g42120,
Bradi3g42780, Bradi3g42930, Bradi3g43370, Bradi3g44010, Bradi3g44071, Bradi3g44880, Bradi3g45180, Bradi3g45770, Bradi3g46700, Bradi3g46940, Bradi3g47445, Bradi3g49330, Bradi3g49460, Bradi3g49810, Bradi3g50120, Bradi3g50250, Bradi3g52505, Bradi3g53470, Bradi3g54100, Bradi3g55700, Bradi3g56410, Bradi3g56421, Bradi3g56865, Bradi3g56910, Bradi3g57630,
Bradi3g58067, Bradi3g58860, Bradi3g59210, Bradi3g60110, Bradi3g60330, Bradi3g60540, Bradi3g60617, Bradi4g01410, Bradi4g01560, Bradi4g01740, Bradi4g01850, Bradi4g02322, Bradi4g03285, Bradi4g03440, Bradi4g07330, Bradi4g07956, Bradi4g09202, Bradi4g10105, Bradi4g10435, Bradi4g11253, Bradi4g12590, Bradi4g14490, Bradi4g15295, Bradi4g16512, Bradi4g16611,
Bradi4g16980, Bradi4g17080, Bradi4g17960, Bradi4g20140, Bradi4g20976, Bradi4g21740, Bradi4g23140, Bradi4g23340, Bradi4g23795, Bradi4g24190, Bradi4g26150, Bradi4g26795, Bradi4g27660, Bradi4g27977, Bradi4g28130, Bradi4g28226, Bradi4g28380, Bradi4g28410, Bradi4g29210, Bradi4g30050, Bradi4g31250, Bradi4g31550, Bradi4g32610, Bradi4g33450, Bradi4g33810,
Bradi4g33910, Bradi4g34111, Bradi4g35350, Bradi4g38000, Bradi4g39876, Bradi4g40490, Bradi4g40840, Bradi4g41288, Bradi4g41660, Bradi4g42330, Bradi4g42490, Bradi4g43510, Bradi4g44890, Bradi5g00948, Bradi5g01410, Bradi5g02490, Bradi5g04030, Bradi5g05642, Bradi5g07206, Bradi5g09340, Bradi5g09970, Bradi5g10390, Bradi5g12010, Bradi5g13350, Bradi5g13400,
Bradi5g13713, Bradi5g13940, Bradi5g13942, Bradi5g14350, Bradi5g15160, Bradi5g15734, Bradi5g16453, Bradi5g17300, Bradi5g17935, Bradi5g18407, Bradi5g19090, Bradi5g20323, Bradi5g20718, Bradi5g23135, Bradi5g23580, Bradi5g24370, Bradi5g25117, Bradi5g26170, Bradi5g26237, Bradi5g26720, Bradi5g26917, Bradi5g27057, Bradi5g27090
